Cofactor and Prosthetic Group Biosynthesis in Thermobrachium celere DSM 8682
Subsystem of EMBL GEMs Thermobrachium celere DSM 8682, a genome-scale metabolic model of Thermobrachium celere DSM 8682. It holds 84 reactions and 61 genes.
The model file names no subsystems; reactions are grouped by the subsystem or pathway that their identifiers have in BiGG, VMH, KEGG or MetaCyc, so a group may be only a fragment of its pathway.

reaction | equation | compartment | EC | gene rule | PMID
4-amino-4-deoxychorismate synthase | Chorismate + L-Glutamine → 4-amino-4-deoxychorismate + L-Glutamate | cytosol | 2.6.1.85 | WP_018663261.1 and WP_018663262.1 | -
4-aminobenzoate synthase | 4-amino-4-deoxychorismate → 4-Aminobenzoate + H+ + Pyruvate | cytosol | 4.1.3.38 | WP_018662145.1 or WP_051150552.1 | -
1-deoxy-D-xylulose 5-phosphate synthase | Glyceraldehyde 3-phosphate + H+ + Pyruvate → CO2 + 1-deoxy-D-xylulose 5-phosphate | cytosol | 2.2.1.7 | WP_040683932.1 | -
1-deoxy-D-xylulose reductoisomerase | 1-deoxy-D-xylulose 5-phosphate + H+ + NADPH → 2-C-methyl-D-erythritol 4-phosphate + NADP+ | cytosol | 1.1.1.267 | WP_018661567.1 | -
2-C-methyl-D-erythritol 4-phosphate cytidylyltransferase | 2-C-methyl-D-erythritol 4-phosphate + CTP + H+ → 4-(cytidine 5'-diphospho)-2-C-methyl-D-erythritol + Diphosphate | cytosol | 2.7.7.60 | WP_018663775.1 | -
4-(cytidine 5'-diphospho)-2-C-methyl-D-erythritol kinase | 4-(cytidine 5'-diphospho)-2-C-methyl-D-erythritol + ATP → 2-phospho-4-(cytidine 5'-diphospho)-2-C-methyl-D-erythritol + ADP + H+ | cytosol | 2.7.1.148 | WP_018660205.1 | -
2-C-methyl-D-erythritol 2,4-cyclodiphosphate synthase | 2-phospho-4-(cytidine 5'-diphospho)-2-C-methyl-D-erythritol → 2-C-methyl-D-erythritol 2,4-cyclodiphosphate + CMP | cytosol | 4.6.1.12 | WP_018663773.1 | -
2C-methyl-D-erythritol 2,4 cyclodiphosphate dehydratase | 2-C-methyl-D-erythritol 2,4-cyclodiphosphate + NADH → 1-hydroxy-2-methyl-2-(E)-butenyl 4-diphosphate + H2O + NAD+ | cytosol | - | WP_018661569.1 | -
1-hydroxy-2-methyl-2-(E)-butenyl 4-diphosphate reductase (dmpp) | H+ + 1-hydroxy-2-methyl-2-(E)-butenyl 4-diphosphate + NADH → Dimethylallyl diphosphate + H2O + NAD+ | cytosol | 1.17.1.2 | WP_018661991.1 | -
Dimethylallyltranstransferase | Dimethylallyl diphosphate + Isopentenyl diphosphate → Geranyl diphosphate + Diphosphate | cytosol | 2.5.1.1 | WP_018662069.1 | -
Geranyltranstransferase | Geranyl diphosphate + Isopentenyl diphosphate → Farnesyl diphosphate + Diphosphate | cytosol | 2.5.1.10 | WP_018662069.1 | -
Octaprenyl pyrophosphate synthase | Farnesyl diphosphate + 5 Isopentenyl diphosphate → All-trans-Octaprenyl diphosphate + 5 Diphosphate | cytosol | 2.5.1.90 | - | -
1,4-dihydroxy-2-naphthoate octaprenyltransferase | 1,4-Dihydroxy-2-naphthoate + All-trans-Octaprenyl diphosphate → 2-Demethylmenaquinone 8 + CO2 + H+ + Diphosphate | cytosol | - | - | -
S-adenosylmethione:2-demethylmenaquinone methyltransferase | 2-Demethylmenaquinone 8 + S-Adenosyl-L-methionine → S-Adenosyl-L-homocysteine + H+ + Menaquinone 8 | cytosol | - | WP_018660449.1 | -
L-aspartate oxidase | L-Aspartate + Menaquinone 8 → H+ + Iminoaspartate + Menaquinol 8 | cytosol | - | - | -
Quinolinate synthase | Dihydroxyacetone phosphate + Iminoaspartate → 2 H2O + Phosphate + Quinolinate | cytosol | 2.5.1.72 | WP_040683715.1 | -
Nicotinate-nucleotide diphosphorylase (carboxylating) | 2 H+ + 5-Phospho-alpha-D-ribose 1-diphosphate + Quinolinate → CO2 + Nicotinate D-ribonucleotide + Diphosphate | cytosol | 2.4.2.19 | WP_018660671.1 | -
Undecaprenyl diphosphate synthase | Farnesyl diphosphate + 8 Isopentenyl diphosphate → 8 Diphosphate + Undecaprenyl diphosphate | cytosol | 2.5.1, 2.5.1.31, 2.5.1. | WP_018661563.1 | -
1-hydroxy-2-methyl-2-(E)-butenyl 4-diphosphate reductase (ipdp) | H+ + 1-hydroxy-2-methyl-2-(E)-butenyl 4-diphosphate + NADH → H2O + Isopentenyl diphosphate + NAD+ | cytosol | 1.17.1.2 | WP_018661991.1 | -
Thiazole phosphate synthesis | ATP + L-Cysteine + 1-deoxy-D-xylulose 5-phosphate + L-Tyrosine → 4-Methyl-5-(2-phosphoethyl)-thiazole + L-Alanine + AMP + CO2 + H+ + H2O + Diphosphate + 4-Hydroxy-benzyl alcohol | cytosol | - | WP_018660441.1 | -
Thiamine-phosphate diphosphorylase | 2-Methyl-4-amino-5-hydroxymethylpyrimidine diphosphate + 4-Methyl-5-(2-phosphoethyl)-thiazole + H+ → Diphosphate + Thiamin monophosphate | cytosol | 2.5.1.3 | WP_018660555.1 | -
Thiamine-phosphate kinase | ATP + Thiamin monophosphate → ADP + Thiamine diphosphate | cytosol | 2.7.4.16 | WP_040684006.1 | -
Thiamin pyrophosphatase | H2O + Thiamine diphosphate → H+ + Phosphate + Thiamin monophosphate | cytosol | 3.6.1.15 | WP_018661068.1 | -
Dihydrofolate synthase | ATP + Dihydropteroate + L-Glutamate → ADP + 7,8-Dihydrofolate + H+ + Phosphate | cytosol | 6.3.2.17 | WP_018662638.1 | -
Dihydrofolate reductase | 7,8-Dihydrofolate + H+ + NADPH ⇌ NADP+ + 5,6,7,8-Tetrahydrofolate | cytosol | 1.5.1.3 | - | -
Glutamyl-tRNA synthetase | ATP + L-Glutamate + TRNA (Glu) → AMP + L-Glutamyl-tRNA(Glu) + Diphosphate | cytosol | 6.1.1.24 | WP_018660827.1 or WP_018663768.1 | -
Glutamyl-tRNA reductase | L-Glutamyl-tRNA(Glu) + H+ + NADPH → L-Glutamate 1-semialdehyde + NADP+ + TRNA (Glu) | cytosol | 1.2.1.70 | WP_018660317.1 | -
Glutamate-1-semialdehyde aminotransferase | L-Glutamate 1-semialdehyde ⇌ 5-Amino-4-oxopentanoate | cytosol | 5.4.3.8 | WP_018660324.1 | -
Porphobilinogen synthase | 2 5-Amino-4-oxopentanoate → H+ + 2 H2O + Porphobilinogen | cytosol | 4.2.1.24 | WP_018660322.1 | -
Hydroxymethylbilane synthase | H2O + 4 Porphobilinogen → Hydroxymethylbilane + 4 Ammonium | cytosol | 4.3.1.8 | WP_018660319.1 | -
Uroporphyrinogen-III synthase | Hydroxymethylbilane → H2O + Uroporphyrinogen III | cytosol | 4.2.1.75 | WP_018660320.1 | -
Uroporphyrinogen methyltransferase | 2 S-Adenosyl-L-methionine + Uroporphyrinogen III → 2 S-Adenosyl-L-homocysteine + Dihydrosirohydrochlorin + H+ | cytosol | 2.1.1.107 | WP_018660320.1 | -
Sirohydrochlorin dehydrogenase (NAD) | Dihydrosirohydrochlorin + NAD+ → H+ + NADH + Sirohydrochlorin | cytosol | 1.3.1.76 | WP_018660318.1 | -
Sirohydrochlorin ferrochelatase | Fe2+ + Sirohydrochlorin → 3 H+ + Siroheme | cytosol | 4.99.1.4 | WP_018660318.1 | -
Aspartate 1-decarboxylase | L-Aspartate + H+ → Beta-Alanine + CO2 | cytosol | 4.1.1.15 | WP_018660525.1 | -
Pantothenate synthase | Beta-Alanine + ATP + (R)-Pantoate → AMP + H+ + (R)-Pantothenate + Diphosphate | cytosol | 6.3.2.1 | WP_018660523.1 | -
Pantothenate kinase | ATP + (R)-Pantothenate → D-4'-Phosphopantothenate + ADP + H+ | cytosol | 2.7.1.33 | WP_018662138.1 or WP_018664371.1 | -
Phosphopantothenate-cysteine ligase | D-4'-Phosphopantothenate + CTP + L-Cysteine → N-((R)-4-Phosphopantothenoyl)-L-cysteine + CMP + H+ + Diphosphate | cytosol | 6.3.2.5 | WP_018661452.1 | -
Phosphopantothenoylcysteine decarboxylase | N-((R)-4-Phosphopantothenoyl)-L-cysteine + H+ → CO2 + Pantetheine 4'-phosphate | cytosol | 4.1.1.36 | WP_018661452.1 | -
Pantetheine-phosphate adenylyltransferase | ATP + H+ + Pantetheine 4'-phosphate → Dephospho-CoA + Diphosphate | cytosol | 2.7.7.3 | WP_018661491.1 | -
Dephospho-CoA kinase | ATP + Dephospho-CoA → ADP + CoA + H+ | cytosol | 2.7.1.24 | WP_018661935.1 | -
Biotin synthase (ala-L producing) | L-Cysteine + Dethiobiotin → L-Alanine + Biotin + 2 H+ | cytosol | - | - | -
Biotin synthase | Dethiobiotin + 2 Sulfur ⇌ Biotin + Hydrogen sulfide | cytosol | 2.8.1.6 | WP_018660439.1 | -
Cyclic pyranopterin monophosphate synthase | GTP + H2O → Cyclic pyranopterin monophosphate + Diphosphate | cytosol | 4.1.99.18 | - | -
Molybdopterin synthase | Cyclic pyranopterin monophosphate + Cu2+ + 2 MoaD Protein with thiocarboxylate → 5 H+ + 2 MoaD Protein with carboxylate + Molybdopterin | cytosol | - | WP_018660986.1 and WP_018662705.1 | -
Molybdopterin synthase sulfurylase | ATP + H+ + MoaD Protein with carboxylate → MoaD Protein with bound AMP + Diphosphate | cytosol | - | WP_018662283.1 | -
MoaD sulfuration (nadh, assumed) | IscS with bound sulfur + MoaD Protein with bound AMP + NADH → AMP + IscS sulfur acceptor protein + MoaD Protein with thiocarboxylate + NAD+ | cytosol | - | WP_018660986.1 and WP_018662185.1 | -
ISC Cysteine desulfuration | L-Cysteine + IscS sulfur acceptor protein → L-Alanine + IscS with bound sulfur | cytosol | - | WP_018662185.1 | -
ISC [2Fe-2S] regeneration | [2Fe-1S] desulfurated iron-sulfur cluster + IscS with bound sulfur + IscU scaffold protein → 4 H+ + IscS sulfur acceptor protein + IscU with bound [2Fe-2S] cluster | cytosol | - | WP_018662183.1 and WP_018662185.1 | -
ISC [2Fe-2S] Synthesis II | FADH2 + 2 Fe2+ + 2 IscS with bound sulfur + IscU with bound [2Fe-2S] cluster → FAD + 6 H+ + 2 IscS sulfur acceptor protein + IscU with two bound [2Fe-2S] clusters | cytosol | - | WP_018662183.1 and WP_018662185.1 | -
ISC [4Fe-4S] Reduction | FADH2 + 2 H+ + IscU with two bound [2Fe-2S] clusters → FAD + IscU with bound [4Fe-4S] cluster | cytosol | - | WP_018662183.1 or (WP_018662183.1 and WP_018662185.1) | -
ISC [4Fe-4S] Transfer | 4 H+ + IscU with bound [4Fe-4S] cluster → [4Fe-4S] iron-sulfur cluster + IscU scaffold protein | cytosol | - | WP_018662183.1 and WP_018662185.1 | -
Lipoate synthase | [4Fe-4S] iron-sulfur cluster + 2 S-Adenosyl-L-methionine + H+ + NAD+ + Octanoate (protein bound) → [2Fe-2S] iron-sulfur cluster + 2 5'-Deoxyadenosine + 2 Fe2+ + Lipoate (protein bound) + 2 L-Methionine + NADH | cytosol | - | - | -
Biotin synthase | [2Fe-2S] iron-sulfur cluster + S-Adenosyl-L-methionine + Dethiobiotin → [2Fe-1S] desulfurated iron-sulfur cluster + Biotin + 5'-Deoxyadenosine + H+ + L-Methionine | cytosol | - | - | -
5'-deoxyadenosine nuclosidase | 5'-Deoxyadenosine + H2O → 5'-deoxyribose + Adenine | cytosol | - | - | -
Molybdopterin adenylyltransferase | ATP + H+ + Molybdopterin → Adenylated molybdopterin + Diphosphate | cytosol | 2.7.7.75 | WP_018662713.1 | -
Bis-molybdenum cofactor synthase | Molybdenum cofactor + Adenylated molybdopterin → AMP + Bis-molybdenum cofactor + Cu2+ | cytosol | - | WP_018662709.1 or WP_018662711.1 | -
Bis-molybdopterin guanine dinucleotide synthase (single GDP) | Bis-molybdenum cofactor + GTP + H+ → Bis-molybdopterin mono-guanine dinucleotide + Diphosphate | cytosol | - | WP_018661266.1 | -
Bis-molybdopterin guanine dinucleotide synthase | Bis-molybdopterin mono-guanine dinucleotide + GTP + H+ → Bis-molybdopterin guanine dinucleotide + Diphosphate | cytosol | - | WP_018661266.1 | -
Molybdenum cofactor synthase | 2 H+ + Molybdate + Adenylated molybdopterin → AMP + Cu2+ + H2O + Molybdenum cofactor | cytosol | - | WP_018662709.1 or WP_018662711.1 | -
1,4-dihydroxy-2-napthoyl-CoA synthase | H+ + O-Succinylbenzoyl-CoA → 1,4-dihydroxy-2-napthoyl-CoA + H2O | cytosol | - | - | -
1,4-dihydroxy-2-napthoyl-CoA thioesterase | 1,4-dihydroxy-2-napthoyl-CoA + H2O → CoA + 1,4-Dihydroxy-2-naphthoate + H+ | cytosol | - | WP_018660800.1 | -
Fe(III) reduction | FADH2 + 2 Fe3+ → FAD + 2 Fe2+ + 2 H+ | cytosol | - | - | -
Glutathione oxidoreductase | Oxidized glutathione + H+ + NADPH ⇌ 2 Reduced glutathione + NADP+ | cytosol | 1.8.1.7 | - | -
GTP cyclohydrolase I | GTP + H2O → 2-Amino-4-hydroxy-6-(erythro-1,2,3-trihydroxypropyl)dihydropteridine triphosphate + Formate + H+ | cytosol | 3.5.4.16 | WP_018662442.1 | -
Dihydroneopterin triphosphate pyrophosphatase | 2-Amino-4-hydroxy-6-(erythro-1,2,3-trihydroxypropyl)dihydropteridine triphosphate + H2O → Dihydroneopterin monophosphate + H+ + Diphosphate | cytosol | 3.6.1.67 | WP_018660674.1 or WP_018662701.1 | -
Dihydroneopterin monophosphate dephosphorylase | Dihydroneopterin monophosphate + H2O → Dihydroneopterin + Phosphate | cytosol | 3.6.1.- | WP_018660674.1 | -
GTP diphosphokinase | ATP + GTP → AMP + Guanosine 3'-diphosphate 5'-triphosphate + H+ | cytosol | 2.7.6.5 | WP_018661248.1 or WP_018663552.1 | -
Guanosine 3'-diphosphate 5'-triphosphate 3'-diphosphatase | Guanosine 3'-diphosphate 5'-triphosphate + H2O → GTP + Diphosphate | cytosol | 3.1.7.2 | - | -
Hydroxymethylpyrimidine kinase (ATP) | 4-Amino-5-hydroxymethyl-2-methylpyrimidine + ATP → 4-Amino-2-methyl-5-phosphomethylpyrimidine + ADP + H+ | cytosol | 2.7.1.49 | WP_018660549.1 | -
Phosphomethylpyrimidine kinase | 4-Amino-2-methyl-5-phosphomethylpyrimidine + ATP → 2-Methyl-4-amino-5-hydroxymethylpyrimidine diphosphate + ADP | cytosol | 2.7.4.7 | WP_018660549.1 | -
2-Methyl-4-amino-5-hydroxymethylpyrimidine diphosphatase | 2-Methyl-4-amino-5-hydroxymethylpyrimidine diphosphate + H2O → 4-Amino-2-methyl-5-phosphomethylpyrimidine + H+ + Phosphate | cytosol | - | WP_018661068.1 or WP_018661767.1 | -
3-methyl-2-oxobutanoate hydroxymethyltransferase | 3-Methyl-2-oxobutanoate + H2O + 5,10-Methylenetetrahydrofolate → 2-Dehydropantoate + 5,6,7,8-Tetrahydrofolate | cytosol | 2.1.2.11 | WP_018660520.1 | -
2-dehydropantoate 2-reductase | 2-Dehydropantoate + H+ + NADPH → NADP+ + (R)-Pantoate | cytosol | 1.1.1.169 | - | -
NAD diphosphatase | H2O + NAD+ → AMP + 2 H+ + NMN | cytosol | 3.6.1.9 | WP_018663391.1 | -
Nicotinamide-nucleotide adenylyltransferase | ATP + H+ + NMN → NAD+ + Diphosphate | cytosol | 2.7.7.18 | WP_084739307.1 | -
NAD kinase | ATP + NAD+ → ADP + H+ + NADP+ | cytosol | 2.7.1.23 | WP_018662060.1 | -
NAD synthase (nh3) | ATP + Deamino-NAD+ + Ammonium → AMP + H+ + NAD+ + Diphosphate | cytosol | 6.3.1.5 | WP_018664178.1 | -
Nicotinamidase | H2O + Nicotinamide → Nicotinate + Ammonium | cytosol | 3.5.1.19 | - | -
Octanoate non-lipoylated apo domain ligase | ATP + H+ + Octanoate (n-C8:0) → AMP + Octanoate (protein bound) + Diphosphate | cytosol | - | - | -
Riboflavin kinase | ATP + Riboflavin → ADP + FMN + H+ | cytosol | 2.7.1.26 | WP_018661588.1 | -
FMN adenylyltransferase | ATP + FMN + H+ → FAD + Diphosphate | cytosol | 2.7.7.2 | WP_018661588.1 | -
D-alanine transaminase | D-Alanine + Pyridoxal 5'-phosphate → Pyridoxamine 5'-phosphate + Pyruvate | cytosol | - | - | -
Pyridoxamine 5'-phosphate oxidase | H2O + O2 + Pyridoxamine 5'-phosphate → Hydrogen peroxide + Ammonium + Pyridoxal 5'-phosphate | cytosol | 1.4.3.5 | WP_084739283.1 | -

Genes: WP_018661068.1, WP_018661767.1, WP_018662145.1, WP_051150552.1, WP_018663261.1, WP_018663262.1, WP_018660449.1, WP_018660525.1, WP_018662709.1, WP_018662711.1, WP_018661266.1, WP_018660439.1, WP_018660205.1, WP_018662638.1, WP_018660800.1, WP_018662069.1, WP_018661991.1, WP_018660674.1, WP_018662701.1, WP_018661935.1, WP_018661567.1, WP_040683932.1, WP_018661588.1, WP_018660324.1, WP_018660317.1, WP_018660827.1, WP_018663768.1, WP_018662442.1, WP_018661248.1, WP_018663552.1, WP_018660319.1, WP_018660549.1, WP_018662183.1, WP_018662185.1, WP_018661569.1, WP_018663773.1, WP_018663775.1, WP_018660986.1, WP_018660520.1, WP_018662713.1, WP_018662705.1, WP_018662283.1, WP_018663391.1, WP_018662060.1, WP_018664178.1, WP_084739307.1, WP_018660671.1, WP_018660523.1, WP_018662138.1, WP_018664371.1, WP_018660322.1, WP_018661452.1, WP_018661491.1, WP_084739283.1, WP_040683715.1, WP_018660318.1, WP_018660441.1, WP_040684006.1, WP_018660555.1, WP_018661563.1, WP_018660320.1